Starch and sucrose metabolism - Halomicrobium mukohataei
KEGG pathway hmu00500
Organism: Halomicrobium mukohataei (Prokaryotes > Archaea > Methanobacteriota > Halomicrobium)
Projected from a reference pathway through KEGG orthologs, so not all of it need apply to this organism.
Class: Metabolism > Carbohydrate metabolism

Reactions:
  D-Glucose 1-phosphate <=> D-Glucose 6-phosphate (R08639, EC 5.4.2.2). Catalysed by phosphomannomutase / phosphoglucomutase: Hmuk_0852.
  D-Glucose => D-Glucose 6-phosphate. ATP + D-Glucose <=> ADP + D-Glucose 6-phosphate (R00299, EC 2.7.1.2). Catalysed by glucokinase: Hmuk_2511, Hmuk_2058.
  D-Glucose 6-phosphate <=> D-Fructose 6-phosphate (R00771, EC 5.3.1.9). Catalysed by glucose-6-phosphate isomerase: Hmuk_1318.
  Starch <=> Dextrin + Maltose (R02112, EC 3.2.1.133). Catalysed by cyclomaltodextrinase / maltogenic alpha-amylase / neopullulanase: Hmuk_0209.
  Dextrin => D-Glucose. Dextrin + H2O <=> D-Glucose + Dextrin (R01791, EC 3.2.1.10). Catalysed by oligo-1,6-glucosidase: Hmuk_0051, Hmuk_0052, Hmuk_2260.
  Starch <=> Cyclomaltodextrin (R11260, EC 2.4.1.19). Catalysed by cyclomaltodextrin glucanotransferase: Hmuk_0210.
  Cyclomaltodextrin => Maltodextrin. Cyclomaltodextrin + H2O <=> Maltodextrin (R03122, EC 3.2.1.54). Catalysed by cyclomaltodextrinase / maltogenic alpha-amylase / neopullulanase: Hmuk_0209.
  Maltodextrin => Maltose. Maltodextrin + H2O <=> Maltose (R11262, EC 3.2.1.133). Catalysed by cyclomaltodextrinase / maltogenic alpha-amylase / neopullulanase: Hmuk_0209.
  Sucrose => D-Glucose + D-Fructose. Sucrose + H2O <=> D-Fructose + D-Glucose (R00801, EC 3.2.1.10, 3.2.1.26). Catalysed by oligo-1,6-glucosidase: Hmuk_0051, Hmuk_0052, Hmuk_2260; beta-fructofuranosidase: Hmuk_1939.
  Sucrose 6-phosphate => D-Fructose + D-Glucose 6-phosphate. Sucrose 6-phosphate + H2O <=> D-Fructose + D-Glucose 6-phosphate (R03921, EC 3.2.1.26). Catalysed by beta-fructofuranosidase: Hmuk_1939.
  Isomaltose => D-Glucose. Isomaltose + H2O <=> alpha-D-Glucose + D-Glucose (R01718, EC 3.2.1.10). Catalysed by oligo-1,6-glucosidase: Hmuk_0051, Hmuk_0052, Hmuk_2260.
  Sucrose => Levan + D-Glucose. D-Glucose + Levan <=> Sucrose + Levan (R05140, EC 2.4.1.10). Catalysed by levansucrase: Hmuk_1938.
